Methylamine degradation in Pseudomonas nicosulfuronedens

Class: One-carbon metabolism. Proteins placed by automatic annotation (unreviewed entries).

Other members. Genes: FAS41_20550 (A0A5R9QUT0), mauD (FAS41_20545, A0A5R9QW46), mauD (FAS41_15565, A0A5R9QZW3), FAS41_15570 (A0A5R9R021)
